A KEGG organism pathway
Organism: Pantoea phytobeneficialis (Prokaryotes > Bacteria > Enterobacteria > Pantoea)
Derived from the reference map by orthology, which does not show that the pathway is active here.

## Genes
* CTZ24_05075: molecular chaperone HtpG [K04079]
* CTZ24_02620: tRNA-Met [K14230]
* CTZ24_05600: tRNA-Met [K14230]
* CTZ24_05620: tRNA-Met [K14230]
* CTZ24_11525: tRNA-Met [K14230]
* CTZ24_12875: tRNA-Met [K14230]
* CTZ24_12880: tRNA-Met [K14230]
* CTZ24_03250: molecular chaperone DnaK [K04043]
* groL (CTZ24_02280): chaperonin GroEL [K04077; EC 5.6.1.7]
* CTZ24_16985: gamma-glutamylcyclotransferase [K07232; EC 4.3.2.7]

The pathway described above: Integrated stress response (ISR) signaling pathway - Pantoea phytobeneficialis
KEGG pathway ppho04156
Class: Cellular Processes > Cell growth and death
